# Acarbose and validamycin biosynthesis - Polaribacter pectinis
KEGG pathway ppec00525
Organism: Polaribacter pectinis (Prokaryotes > Bacteria > Bacteroidota > Polaribacter)
The steps and any description are KEGG's general ones. This genome's genes are matched to them by orthology.
Class: Metabolism > Biosynthesis of other secondary metabolites

[Reactions]
* D-Glucose 1-phosphate => dTDP-glucose. dTTP + D-Glucose 1-phosphate <=> Diphosphate + dTDP-glucose (R02328, EC 2.7.7.24). Catalysed by glucose-1-phosphate thymidylyltransferase: rfbA (H9W90_13415), H9W90_13525.
* dTDP-glucose => dTDP-4-oxo-6-deoxy-D-glucose. dTDP-glucose <=> dTDP-4-oxo-6-deoxy-D-glucose + H2O (R06513, EC 4.2.1.46). Catalysed by dTDP-glucose 4,6-dehydratase: rfbB (H9W90_13410).

[Compounds on the reference map, across all species]
D-Glucose 1-phosphate; dTDP-glucose; dTDP-4-amino-4,6-dideoxy-D-glucose; Acarbose; dTDP-4-oxo-6-deoxy-D-glucose; Validamycin A; 2-epi-5-epi-Valiolone; 2-epi-5-epi-Valiolone 7-phosphate; 5-epi-Valiolone 7-phosphate; 5-epi-Valiolone; 2-Keto-5-epi-valiolone; Valienone; Valienone 7-phosphate; Salbostatin; Cetoniacytone A; Validoxylamine A; alpha-D-Sedoheptulopyranose 7-phosphate; Acarbose 7IV-phosphate; 5-epi-Valiolol 7-phosphate; 1-epi-Valienol 7-phosphate; 1,7-Diphospho-1-epi-valienol; NDP-1-epi-valienol 7-phosphate; dTDP-acarviose-7-phosphate; 1-epi-Valienol 1-phosphate; NDP-1-epi-valienol; Salbostatin 6'-phosphate; Validamine 7-phosphate; Validone 7-phosphate; Validoxylamine A 7'-phosphate; 2-Amino-5-epi-valiolone; 2-Aminovalienone; Cetoniacytone B; Validamycin B; Valienol 1-phosphate; GDP-valienol; Valienol 7-phosphate

[Related pathways]
* Pentose phosphate pathway; Amino sugar and nucleotide sugar metabolism
